Vesicle trafficking > endocytic trafficking > clathrin-independent machinery > adapter protein (Flotillin)
Spirodela polyrhiza, MapMan bin assignment (PLAZA 5.0)

Identifier: 22.4.5.1
Parent bin: Vesicle trafficking > endocytic trafficking > clathrin-independent machinery

Genes assigned to this bin (3):
- Spipo11G0012100
- Spipo11G0012000
- Spipo11G0011900
